A KEGG organism pathway
Organism: Alistipes finegoldii (Prokaryotes > Bacteria > Bacteroidota > Alistipes)
Projected from a reference pathway through KEGG orthologs, so not all of it need apply to this organism.

## Reactions
- UDP-glucose <=> UDP-glucuronate. UDP-glucose + H2O + 2 NAD+ <=> UDP-glucuronate + 2 NADH + 2 H+ (R00286, EC 1.1.1.22). Catalysed by UDPglucose 6-dehydrogenase: Alfi_0316.
- D-Xylulose <=> D-Xylulose 5-phosphate. ATP + D-Xylulose <=> ADP + D-Xylulose 5-phosphate (R01639, EC 2.7.1.17). Catalysed by xylulokinase: Alfi_2655.
- D-Xylose <=> D-Xylulose (R01432, EC 5.3.1.5). Catalysed by xylose isomerase: Alfi_2654.
- D-Ribulose 5-phosphate <=> D-Xylulose 5-phosphate (R01529, EC 5.1.3.1). Catalysed by ribulose-phosphate 3-epimerase: Alfi_2542.
- D-Ribulose <=> D-Ribulose 5-phosphate. ATP + D-Ribulose <=> ADP + D-Ribulose 5-phosphate (R01526, EC 2.7.1.16). Catalysed by L-ribulokinase: Alfi_1741.
- L-Ribulose <=> L-Ribulose 5-phosphate. ATP + L-Ribulose <=> ADP + L-Ribulose 5-phosphate (R02439, EC 2.7.1.16). Catalysed by L-ribulokinase: Alfi_1741.

The pathway described above: Pentose and glucuronate interconversions - Alistipes finegoldii
KEGG pathway afd00040
Class: Metabolism > Carbohydrate metabolism
